MapMan bin: Phytohormone action > auxin > biosynthesis > indole-3-acetamide (IAM) pathway > indole-3-acetamide hydrolase
Species: Digitaria exilis
Database: MapMan bin assignment (PLAZA 5.0)
Identifier: 11.2.1.2.1
Parent bin: Phytohormone action > auxin > biosynthesis > indole-3-acetamide (IAM) pathway

Genes assigned to this bin (1):
- Dexi5B01G0011030
